Fatty acid biosynthesis in Pedobacter kyungheensis

Class: Lipid metabolism. Proteins placed by automatic annotation (unreviewed entries).

Member: enoyl-[acyl-carrier-protein] reductase (NADH) (EC 1.3.1.9); trans-2-enoyl-CoA reductase (NAD(+)) (EC 1.3.1.44). Genes: fabV (OC25_06755, A0A0C1G605)
  a 2,3-saturated acyl-[ACP] + NAD(+) = a (2E)-enoyl-[ACP] + NADH + H(+) [RHEA:10240]
  a 2,3-saturated acyl-CoA + NAD(+) = a (2E)-enoyl-CoA + NADH + H(+) [RHEA:18177]
Member: beta-ketoacyl-[acyl-carrier-protein] synthase III (EC 2.3.1.180). Genes: fabH (OC25_21690, A0A0C1FU22), fabH (OC25_21745, A0A0C1FU35)
  malonyl-[ACP] + acetyl-CoA + H(+) = 3-oxobutanoyl-[ACP] + CO2 + CoA [RHEA:12080]
Member: 3-oxoacyl-[acyl-carrier-protein] reductase (EC 1.1.1.100). Genes: OC25_14465 (A0A0C1DG57)
  a (3R)-hydroxyacyl-[ACP] + NADP(+) = a 3-oxoacyl-[ACP] + NADPH + H(+) [RHEA:17397]
Member: beta-ketoacyl-[acyl-carrier-protein] synthase I (EC 2.3.1.41); beta-ketoacyl-[acyl-carrier-protein] synthase II (EC 2.3.1.179). Genes: OC25_22585 (A0A0C1D2Y1), OC25_01205 (A0A0C1DFI0)
  a fatty acyl-[ACP] + malonyl-[ACP] + H(+) = a 3-oxoacyl-[ACP] + holo-[ACP] + CO2 [RHEA:22836]
  (9Z)-hexadecenoyl-[ACP] + malonyl-[ACP] + H(+) = 3-oxo-(11Z)-octadecenoyl-[ACP] + holo-[ACP] + CO2 [RHEA:55040]
Other members. Genes: acpP (OC25_22580, A0A0C1DB82), OC25_21750 (A0A0C1DBQ1)
